# Photosynthesis > photophosphorylation > chlororespiration > NADH dehydrogenase-like (NDH) complex > subcomplex B > component PnsB3/NDF4

Organism: Ceratophyllum demersum
Source: MapMan bin assignment (PLAZA 5.0)

Genes assigned to this bin (2):
- CDE05G0791
- CDE05G0809

Identifier: 1.1.8.1.3.3
Parent bin: Photosynthesis > photophosphorylation > chlororespiration > NADH dehydrogenase-like (NDH) complex > subcomplex B
